ecModel_batch_curated (Yeast-Species-GEMs, ec_Tetrapisispora_phaffii_GEM): Reactions with no subsystem (part 8 of 19)
Organism: Tetrapisispora phaffii
3457 reactions and 612 genes.

- 1.0288e-10 prot_G8BPS9 [cytoplasm] + pmet_r_3886_REV [cell envelope] → phosphatidylethanolamine (1-16:1, 2-16:1) [endoplasmic reticulum membrane]. phosphatidylethanolamine (1-16:1, 2-16:1) transport, ER membrane-cell envelope (reversible) (No2), encoded by G8BPS9_TETPH.
- 1.0288e-10 prot_G8BPS9 [cytoplasm] + pmet_r_3886 [endoplasmic reticulum membrane] → phosphatidylethanolamine (1-16:1, 2-16:1) [cell envelope]. phosphatidylethanolamine (1-16:1, 2-16:1) transport, ER membrane-cell envelope (No2), encoded by G8BPS9_TETPH.
- 1.0288e-10 prot_G8BPS9 [cytoplasm] + pmet_r_3823 [Golgi membrane] → phosphatidylethanolamine (1-18:0, 2-16:1) [endoplasmic reticulum membrane]. phosphatidylethanolamine (1-18:0, 2-16:1) transport, Golgi membrane-ER membrane (No2), encoded by G8BPS9_TETPH.
- phosphatidylethanolamine (1-18:0, 2-16:1) [endoplasmic reticulum membrane] → 0.718008 phosphatidylethanolamine backbone [endoplasmic reticulum membrane] + 0.254413 C16:1 chain [cytoplasm] + 0.284483 C18:0 chain [cytoplasm]. phosphatidylethanolamine (1-18:0, 2-16:1) [endoplasmic reticulum membrane] SLIME rxn, no gene assigned. NOTES: pseudo-reaction part of the SLIMEr formalism (PR #112); units in mg/gDWh
- phosphatidylethanolamine (1-18:0, 2-16:1) [endoplasmic reticulum membrane] → phosphatidylethanolamine (1-18:0, 2-16:1) [lipid particle]. phosphatidylethanolamine (1-18:0, 2-16:1) transport, ER membrane-lipid particle, no gene assigned.
- phosphatidylethanolamine (1-18:0, 2-16:1) [lipid particle] → phosphatidylethanolamine (1-18:0, 2-16:1) [endoplasmic reticulum membrane]. phosphatidylethanolamine (1-18:0, 2-16:1) transport, ER membrane-lipid particle (reversible), no gene assigned.
- phosphatidylethanolamine (1-18:0, 2-16:1) [endoplasmic reticulum membrane] → phosphatidylethanolamine (1-18:0, 2-16:1) [mitochondrial membrane]. phosphatidylethanolamine (1-18:0, 2-16:1) transport, mitochondrial membrane-ER membrane (reversible), no gene assigned.
- phosphatidylethanolamine (1-18:0, 2-16:1) [mitochondrial membrane] → phosphatidylethanolamine (1-18:0, 2-16:1) [endoplasmic reticulum membrane]. phosphatidylethanolamine (1-18:0, 2-16:1) transport, mitochondrial membrane-ER membrane, no gene assigned.
- phosphatidylethanolamine (1-18:0, 2-16:1) [endoplasmic reticulum membrane] → phosphatidylethanolamine (1-18:0, 2-16:1) [vacuolar membrane]. phosphatidylethanolamine (1-18:0, 2-16:1) transport, vacuolar membrane-ER membrane (reversible), no gene assigned.
- phosphatidylethanolamine (1-18:0, 2-16:1) [vacuolar membrane] → phosphatidylethanolamine (1-18:0, 2-16:1) [endoplasmic reticulum membrane]. phosphatidylethanolamine (1-18:0, 2-16:1) transport, vacuolar membrane-ER membrane, no gene assigned.
- phosphatidylethanolamine (1-18:0, 2-16:1) → pmet_r_3887 in the endoplasmic reticulum membrane. phosphatidylethanolamine (1-18:0, 2-16:1) transport, ER membrane-cell envelope (arm), encoded by G8BWM4_TETPH or G8BPS9_TETPH.
- 1.0288e-10 prot_G8BWM4 [cytoplasm] + pmet_r_3887 [endoplasmic reticulum membrane] → phosphatidylethanolamine (1-18:0, 2-16:1) [cell envelope]. phosphatidylethanolamine (1-18:0, 2-16:1) transport, ER membrane-cell envelope (No1), encoded by G8BWM4_TETPH.
- phosphatidylethanolamine (1-18:0, 2-16:1) → pmet_r_3887_REV in the cell envelope. phosphatidylethanolamine (1-18:0, 2-16:1) transport, ER membrane-cell envelope (reversible) (arm), encoded by G8BWM4_TETPH or G8BPS9_TETPH.
- 1.0288e-10 prot_G8BWM4 [cytoplasm] + pmet_r_3887_REV [cell envelope] → phosphatidylethanolamine (1-18:0, 2-16:1) [endoplasmic reticulum membrane]. phosphatidylethanolamine (1-18:0, 2-16:1) transport, ER membrane-cell envelope (reversible) (No1), encoded by G8BWM4_TETPH.
- phosphatidylethanolamine (1-18:0, 2-16:1) → pmet_r_3823_REV in the endoplasmic reticulum membrane. phosphatidylethanolamine (1-18:0, 2-16:1) transport, Golgi membrane-ER membrane (reversible) (arm), encoded by G8BWM4_TETPH or G8BPS9_TETPH.
- 1.0288e-10 prot_G8BWM4 [cytoplasm] + pmet_r_3823_REV [endoplasmic reticulum membrane] → phosphatidylethanolamine (1-18:0, 2-16:1) [Golgi membrane]. phosphatidylethanolamine (1-18:0, 2-16:1) transport, Golgi membrane-ER membrane (reversible) (No1), encoded by G8BWM4_TETPH.
- phosphatidylethanolamine (1-18:0, 2-16:1) → pmet_r_3823 in the Golgi membrane. phosphatidylethanolamine (1-18:0, 2-16:1) transport, Golgi membrane-ER membrane (arm), encoded by G8BWM4_TETPH or G8BPS9_TETPH.
- 1.0288e-10 prot_G8BWM4 [cytoplasm] + pmet_r_3823 [Golgi membrane] → phosphatidylethanolamine (1-18:0, 2-16:1) [endoplasmic reticulum membrane]. phosphatidylethanolamine (1-18:0, 2-16:1) transport, Golgi membrane-ER membrane (No1), encoded by G8BWM4_TETPH.
- 1.0288e-10 prot_G8BPS9 [cytoplasm] + pmet_r_3823_REV [endoplasmic reticulum membrane] → phosphatidylethanolamine (1-18:0, 2-16:1) [Golgi membrane]. phosphatidylethanolamine (1-18:0, 2-16:1) transport, Golgi membrane-ER membrane (reversible) (No2), encoded by G8BPS9_TETPH.
- 1.0288e-10 prot_G8BPS9 [cytoplasm] + pmet_r_3887_REV [cell envelope] → phosphatidylethanolamine (1-18:0, 2-16:1) [endoplasmic reticulum membrane]. phosphatidylethanolamine (1-18:0, 2-16:1) transport, ER membrane-cell envelope (reversible) (No2), encoded by G8BPS9_TETPH.
- 1.0288e-10 prot_G8BPS9 [cytoplasm] + pmet_r_3887 [endoplasmic reticulum membrane] → phosphatidylethanolamine (1-18:0, 2-16:1) [cell envelope]. phosphatidylethanolamine (1-18:0, 2-16:1) transport, ER membrane-cell envelope (No2), encoded by G8BPS9_TETPH.
- 1.0288e-10 prot_G8BPS9 [cytoplasm] + pmet_r_3824 [Golgi membrane] → phosphatidylethanolamine (1-18:1, 2-16:1) [endoplasmic reticulum membrane]. phosphatidylethanolamine (1-18:1, 2-16:1) transport, Golgi membrane-ER membrane (No2), encoded by G8BPS9_TETPH.
- phosphatidylethanolamine (1-18:1, 2-16:1) [endoplasmic reticulum membrane] → 0.715992 phosphatidylethanolamine backbone [endoplasmic reticulum membrane] + 0.254413 C16:1 chain [cytoplasm] + 0.282467 C18:1 chain [cytoplasm]. phosphatidylethanolamine (1-18:1, 2-16:1) [endoplasmic reticulum membrane] SLIME rxn, no gene assigned. NOTES: pseudo-reaction part of the SLIMEr formalism (PR #112); units in mg/gDWh
- phosphatidylethanolamine (1-18:1, 2-16:1) [endoplasmic reticulum membrane] → phosphatidylethanolamine (1-18:1, 2-16:1) [lipid particle]. phosphatidylethanolamine (1-18:1, 2-16:1) transport, ER membrane-lipid particle, no gene assigned.
- phosphatidylethanolamine (1-18:1, 2-16:1) [lipid particle] → phosphatidylethanolamine (1-18:1, 2-16:1) [endoplasmic reticulum membrane]. phosphatidylethanolamine (1-18:1, 2-16:1) transport, ER membrane-lipid particle (reversible), no gene assigned.
- phosphatidylethanolamine (1-18:1, 2-16:1) [endoplasmic reticulum membrane] → phosphatidylethanolamine (1-18:1, 2-16:1) [mitochondrial membrane]. phosphatidylethanolamine (1-18:1, 2-16:1) transport, mitochondrial membrane-ER membrane (reversible), no gene assigned.
- phosphatidylethanolamine (1-18:1, 2-16:1) [mitochondrial membrane] → phosphatidylethanolamine (1-18:1, 2-16:1) [endoplasmic reticulum membrane]. phosphatidylethanolamine (1-18:1, 2-16:1) transport, mitochondrial membrane-ER membrane, no gene assigned.
- phosphatidylethanolamine (1-18:1, 2-16:1) [endoplasmic reticulum membrane] → phosphatidylethanolamine (1-18:1, 2-16:1) [vacuolar membrane]. phosphatidylethanolamine (1-18:1, 2-16:1) transport, vacuolar membrane-ER membrane (reversible), no gene assigned.
- phosphatidylethanolamine (1-18:1, 2-16:1) [vacuolar membrane] → phosphatidylethanolamine (1-18:1, 2-16:1) [endoplasmic reticulum membrane]. phosphatidylethanolamine (1-18:1, 2-16:1) transport, vacuolar membrane-ER membrane, no gene assigned.
- phosphatidylethanolamine (1-18:1, 2-16:1) → pmet_r_3888 in the endoplasmic reticulum membrane. phosphatidylethanolamine (1-18:1, 2-16:1) transport, ER membrane-cell envelope (arm), encoded by G8BWM4_TETPH or G8BPS9_TETPH.
- 1.0288e-10 prot_G8BWM4 [cytoplasm] + pmet_r_3888 [endoplasmic reticulum membrane] → phosphatidylethanolamine (1-18:1, 2-16:1) [cell envelope]. phosphatidylethanolamine (1-18:1, 2-16:1) transport, ER membrane-cell envelope (No1), encoded by G8BWM4_TETPH.
- phosphatidylethanolamine (1-18:1, 2-16:1) → pmet_r_3888_REV in the cell envelope. phosphatidylethanolamine (1-18:1, 2-16:1) transport, ER membrane-cell envelope (reversible) (arm), encoded by G8BWM4_TETPH or G8BPS9_TETPH.
- 1.0288e-10 prot_G8BWM4 [cytoplasm] + pmet_r_3888_REV [cell envelope] → phosphatidylethanolamine (1-18:1, 2-16:1) [endoplasmic reticulum membrane]. phosphatidylethanolamine (1-18:1, 2-16:1) transport, ER membrane-cell envelope (reversible) (No1), encoded by G8BWM4_TETPH.
- phosphatidylethanolamine (1-18:1, 2-16:1) → pmet_r_3824_REV in the endoplasmic reticulum membrane. phosphatidylethanolamine (1-18:1, 2-16:1) transport, Golgi membrane-ER membrane (reversible) (arm), encoded by G8BWM4_TETPH or G8BPS9_TETPH.
- 1.0288e-10 prot_G8BWM4 [cytoplasm] + pmet_r_3824_REV [endoplasmic reticulum membrane] → phosphatidylethanolamine (1-18:1, 2-16:1) [Golgi membrane]. phosphatidylethanolamine (1-18:1, 2-16:1) transport, Golgi membrane-ER membrane (reversible) (No1), encoded by G8BWM4_TETPH.
- phosphatidylethanolamine (1-18:1, 2-16:1) → pmet_r_3824 in the Golgi membrane. phosphatidylethanolamine (1-18:1, 2-16:1) transport, Golgi membrane-ER membrane (arm), encoded by G8BWM4_TETPH or G8BPS9_TETPH.
- 1.0288e-10 prot_G8BWM4 [cytoplasm] + pmet_r_3824 [Golgi membrane] → phosphatidylethanolamine (1-18:1, 2-16:1) [endoplasmic reticulum membrane]. phosphatidylethanolamine (1-18:1, 2-16:1) transport, Golgi membrane-ER membrane (No1), encoded by G8BWM4_TETPH.
- 1.0288e-10 prot_G8BPS9 [cytoplasm] + pmet_r_3824_REV [endoplasmic reticulum membrane] → phosphatidylethanolamine (1-18:1, 2-16:1) [Golgi membrane]. phosphatidylethanolamine (1-18:1, 2-16:1) transport, Golgi membrane-ER membrane (reversible) (No2), encoded by G8BPS9_TETPH.
- 1.0288e-10 prot_G8BPS9 [cytoplasm] + pmet_r_3888_REV [cell envelope] → phosphatidylethanolamine (1-18:1, 2-16:1) [endoplasmic reticulum membrane]. phosphatidylethanolamine (1-18:1, 2-16:1) transport, ER membrane-cell envelope (reversible) (No2), encoded by G8BPS9_TETPH.
- 1.0288e-10 prot_G8BPS9 [cytoplasm] + pmet_r_3888 [endoplasmic reticulum membrane] → phosphatidylethanolamine (1-18:1, 2-16:1) [cell envelope]. phosphatidylethanolamine (1-18:1, 2-16:1) transport, ER membrane-cell envelope (No2), encoded by G8BPS9_TETPH.
- 1.0288e-10 prot_G8BPS9 [cytoplasm] + pmet_r_3825 [Golgi membrane] → phosphatidylethanolamine (1-16:0, 2-18:1) [endoplasmic reticulum membrane]. phosphatidylethanolamine (1-16:0, 2-18:1) transport, Golgi membrane-ER membrane (No2), encoded by G8BPS9_TETPH.
- phosphatidylethanolamine (1-16:0, 2-18:1) [endoplasmic reticulum membrane] → 0.718008 phosphatidylethanolamine backbone [endoplasmic reticulum membrane] + 0.256429 C16:0 chain [cytoplasm] + 0.282467 C18:1 chain [cytoplasm]. phosphatidylethanolamine (1-16:0, 2-18:1) [endoplasmic reticulum membrane] SLIME rxn, no gene assigned. NOTES: pseudo-reaction part of the SLIMEr formalism (PR #112); units in mg/gDWh
- phosphatidylethanolamine (1-16:0, 2-18:1) [endoplasmic reticulum membrane] → phosphatidylethanolamine (1-16:0, 2-18:1) [lipid particle]. phosphatidylethanolamine (1-16:0, 2-18:1) transport, ER membrane-lipid particle, no gene assigned.
- phosphatidylethanolamine (1-16:0, 2-18:1) [lipid particle] → phosphatidylethanolamine (1-16:0, 2-18:1) [endoplasmic reticulum membrane]. phosphatidylethanolamine (1-16:0, 2-18:1) transport, ER membrane-lipid particle (reversible), no gene assigned.
- phosphatidylethanolamine (1-16:0, 2-18:1) [endoplasmic reticulum membrane] → phosphatidylethanolamine (1-16:0, 2-18:1) [mitochondrial membrane]. phosphatidylethanolamine (1-16:0, 2-18:1) transport, mitochondrial membrane-ER membrane (reversible), no gene assigned.
- phosphatidylethanolamine (1-16:0, 2-18:1) [mitochondrial membrane] → phosphatidylethanolamine (1-16:0, 2-18:1) [endoplasmic reticulum membrane]. phosphatidylethanolamine (1-16:0, 2-18:1) transport, mitochondrial membrane-ER membrane, no gene assigned.
- phosphatidylethanolamine (1-16:0, 2-18:1) [endoplasmic reticulum membrane] → phosphatidylethanolamine (1-16:0, 2-18:1) [vacuolar membrane]. phosphatidylethanolamine (1-16:0, 2-18:1) transport, vacuolar membrane-ER membrane (reversible), no gene assigned.
- phosphatidylethanolamine (1-16:0, 2-18:1) [vacuolar membrane] → phosphatidylethanolamine (1-16:0, 2-18:1) [endoplasmic reticulum membrane]. phosphatidylethanolamine (1-16:0, 2-18:1) transport, vacuolar membrane-ER membrane, no gene assigned.
- phosphatidylethanolamine (1-16:0, 2-18:1) → pmet_r_3889 in the endoplasmic reticulum membrane. phosphatidylethanolamine (1-16:0, 2-18:1) transport, ER membrane-cell envelope (arm), encoded by G8BWM4_TETPH or G8BPS9_TETPH.
- 1.0288e-10 prot_G8BWM4 [cytoplasm] + pmet_r_3889 [endoplasmic reticulum membrane] → phosphatidylethanolamine (1-16:0, 2-18:1) [cell envelope]. phosphatidylethanolamine (1-16:0, 2-18:1) transport, ER membrane-cell envelope (No1), encoded by G8BWM4_TETPH.
- phosphatidylethanolamine (1-16:0, 2-18:1) → pmet_r_3889_REV in the cell envelope. phosphatidylethanolamine (1-16:0, 2-18:1) transport, ER membrane-cell envelope (reversible) (arm), encoded by G8BWM4_TETPH or G8BPS9_TETPH.
- 1.0288e-10 prot_G8BWM4 [cytoplasm] + pmet_r_3889_REV [cell envelope] → phosphatidylethanolamine (1-16:0, 2-18:1) [endoplasmic reticulum membrane]. phosphatidylethanolamine (1-16:0, 2-18:1) transport, ER membrane-cell envelope (reversible) (No1), encoded by G8BWM4_TETPH.
- phosphatidylethanolamine (1-16:0, 2-18:1) → pmet_r_3825_REV in the endoplasmic reticulum membrane. phosphatidylethanolamine (1-16:0, 2-18:1) transport, Golgi membrane-ER membrane (reversible) (arm), encoded by G8BWM4_TETPH or G8BPS9_TETPH.
- 1.0288e-10 prot_G8BWM4 [cytoplasm] + pmet_r_3825_REV [endoplasmic reticulum membrane] → phosphatidylethanolamine (1-16:0, 2-18:1) [Golgi membrane]. phosphatidylethanolamine (1-16:0, 2-18:1) transport, Golgi membrane-ER membrane (reversible) (No1), encoded by G8BWM4_TETPH.
- phosphatidylethanolamine (1-16:0, 2-18:1) → pmet_r_3825 in the Golgi membrane. phosphatidylethanolamine (1-16:0, 2-18:1) transport, Golgi membrane-ER membrane (arm), encoded by G8BWM4_TETPH or G8BPS9_TETPH.
- 1.0288e-10 prot_G8BWM4 [cytoplasm] + pmet_r_3825 [Golgi membrane] → phosphatidylethanolamine (1-16:0, 2-18:1) [endoplasmic reticulum membrane]. phosphatidylethanolamine (1-16:0, 2-18:1) transport, Golgi membrane-ER membrane (No1), encoded by G8BWM4_TETPH.
- 1.0288e-10 prot_G8BPS9 [cytoplasm] + pmet_r_3825_REV [endoplasmic reticulum membrane] → phosphatidylethanolamine (1-16:0, 2-18:1) [Golgi membrane]. phosphatidylethanolamine (1-16:0, 2-18:1) transport, Golgi membrane-ER membrane (reversible) (No2), encoded by G8BPS9_TETPH.
- 1.0288e-10 prot_G8BPS9 [cytoplasm] + pmet_r_3889_REV [cell envelope] → phosphatidylethanolamine (1-16:0, 2-18:1) [endoplasmic reticulum membrane]. phosphatidylethanolamine (1-16:0, 2-18:1) transport, ER membrane-cell envelope (reversible) (No2), encoded by G8BPS9_TETPH.
- 1.0288e-10 prot_G8BPS9 [cytoplasm] + pmet_r_3889 [endoplasmic reticulum membrane] → phosphatidylethanolamine (1-16:0, 2-18:1) [cell envelope]. phosphatidylethanolamine (1-16:0, 2-18:1) transport, ER membrane-cell envelope (No2), encoded by G8BPS9_TETPH.
- 1.0288e-10 prot_G8BPS9 [cytoplasm] + pmet_r_3826 [Golgi membrane] → phosphatidylethanolamine (1-16:1, 2-18:1) [endoplasmic reticulum membrane]. phosphatidylethanolamine (1-16:1, 2-18:1) transport, Golgi membrane-ER membrane (No2), encoded by G8BPS9_TETPH.
- phosphatidylethanolamine (1-16:1, 2-18:1) [endoplasmic reticulum membrane] → 0.715992 phosphatidylethanolamine backbone [endoplasmic reticulum membrane] + 0.254413 C16:1 chain [cytoplasm] + 0.282467 C18:1 chain [cytoplasm]. phosphatidylethanolamine (1-16:1, 2-18:1) [endoplasmic reticulum membrane] SLIME rxn, no gene assigned. NOTES: pseudo-reaction part of the SLIMEr formalism (PR #112); units in mg/gDWh
- phosphatidylethanolamine (1-16:1, 2-18:1) [endoplasmic reticulum membrane] → phosphatidylethanolamine (1-16:1, 2-18:1) [lipid particle]. phosphatidylethanolamine (1-16:1, 2-18:1) transport, ER membrane-lipid particle, no gene assigned.
- phosphatidylethanolamine (1-16:1, 2-18:1) [lipid particle] → phosphatidylethanolamine (1-16:1, 2-18:1) [endoplasmic reticulum membrane]. phosphatidylethanolamine (1-16:1, 2-18:1) transport, ER membrane-lipid particle (reversible), no gene assigned.
- phosphatidylethanolamine (1-16:1, 2-18:1) [endoplasmic reticulum membrane] → phosphatidylethanolamine (1-16:1, 2-18:1) [mitochondrial membrane]. phosphatidylethanolamine (1-16:1, 2-18:1) transport, mitochondrial membrane-ER membrane (reversible), no gene assigned.
- phosphatidylethanolamine (1-16:1, 2-18:1) [mitochondrial membrane] → phosphatidylethanolamine (1-16:1, 2-18:1) [endoplasmic reticulum membrane]. phosphatidylethanolamine (1-16:1, 2-18:1) transport, mitochondrial membrane-ER membrane, no gene assigned.
- phosphatidylethanolamine (1-16:1, 2-18:1) [endoplasmic reticulum membrane] → phosphatidylethanolamine (1-16:1, 2-18:1) [vacuolar membrane]. phosphatidylethanolamine (1-16:1, 2-18:1) transport, vacuolar membrane-ER membrane (reversible), no gene assigned.
- phosphatidylethanolamine (1-16:1, 2-18:1) [vacuolar membrane] → phosphatidylethanolamine (1-16:1, 2-18:1) [endoplasmic reticulum membrane]. phosphatidylethanolamine (1-16:1, 2-18:1) transport, vacuolar membrane-ER membrane, no gene assigned.
- phosphatidylethanolamine (1-16:1, 2-18:1) → pmet_r_3890 in the endoplasmic reticulum membrane. phosphatidylethanolamine (1-16:1, 2-18:1) transport, ER membrane-cell envelope (arm), encoded by G8BWM4_TETPH or G8BPS9_TETPH.
- 1.0288e-10 prot_G8BWM4 [cytoplasm] + pmet_r_3890 [endoplasmic reticulum membrane] → phosphatidylethanolamine (1-16:1, 2-18:1) [cell envelope]. phosphatidylethanolamine (1-16:1, 2-18:1) transport, ER membrane-cell envelope (No1), encoded by G8BWM4_TETPH.
- phosphatidylethanolamine (1-16:1, 2-18:1) → pmet_r_3890_REV in the cell envelope. phosphatidylethanolamine (1-16:1, 2-18:1) transport, ER membrane-cell envelope (reversible) (arm), encoded by G8BWM4_TETPH or G8BPS9_TETPH.
- 1.0288e-10 prot_G8BWM4 [cytoplasm] + pmet_r_3890_REV [cell envelope] → phosphatidylethanolamine (1-16:1, 2-18:1) [endoplasmic reticulum membrane]. phosphatidylethanolamine (1-16:1, 2-18:1) transport, ER membrane-cell envelope (reversible) (No1), encoded by G8BWM4_TETPH.
- phosphatidylethanolamine (1-16:1, 2-18:1) → pmet_r_3826_REV in the endoplasmic reticulum membrane. phosphatidylethanolamine (1-16:1, 2-18:1) transport, Golgi membrane-ER membrane (reversible) (arm), encoded by G8BWM4_TETPH or G8BPS9_TETPH.
- 1.0288e-10 prot_G8BWM4 [cytoplasm] + pmet_r_3826_REV [endoplasmic reticulum membrane] → phosphatidylethanolamine (1-16:1, 2-18:1) [Golgi membrane]. phosphatidylethanolamine (1-16:1, 2-18:1) transport, Golgi membrane-ER membrane (reversible) (No1), encoded by G8BWM4_TETPH.
- phosphatidylethanolamine (1-16:1, 2-18:1) → pmet_r_3826 in the Golgi membrane. phosphatidylethanolamine (1-16:1, 2-18:1) transport, Golgi membrane-ER membrane (arm), encoded by G8BWM4_TETPH or G8BPS9_TETPH.
- 1.0288e-10 prot_G8BWM4 [cytoplasm] + pmet_r_3826 [Golgi membrane] → phosphatidylethanolamine (1-16:1, 2-18:1) [endoplasmic reticulum membrane]. phosphatidylethanolamine (1-16:1, 2-18:1) transport, Golgi membrane-ER membrane (No1), encoded by G8BWM4_TETPH.
- 1.0288e-10 prot_G8BPS9 [cytoplasm] + pmet_r_3826_REV [endoplasmic reticulum membrane] → phosphatidylethanolamine (1-16:1, 2-18:1) [Golgi membrane]. phosphatidylethanolamine (1-16:1, 2-18:1) transport, Golgi membrane-ER membrane (reversible) (No2), encoded by G8BPS9_TETPH.
- 1.0288e-10 prot_G8BPS9 [cytoplasm] + pmet_r_3890_REV [cell envelope] → phosphatidylethanolamine (1-16:1, 2-18:1) [endoplasmic reticulum membrane]. phosphatidylethanolamine (1-16:1, 2-18:1) transport, ER membrane-cell envelope (reversible) (No2), encoded by G8BPS9_TETPH.
- 1.0288e-10 prot_G8BPS9 [cytoplasm] + pmet_r_3890 [endoplasmic reticulum membrane] → phosphatidylethanolamine (1-16:1, 2-18:1) [cell envelope]. phosphatidylethanolamine (1-16:1, 2-18:1) transport, ER membrane-cell envelope (No2), encoded by G8BPS9_TETPH.
- 1.0288e-10 prot_G8BPS9 [cytoplasm] + pmet_r_3827 [Golgi membrane] → phosphatidylethanolamine (1-18:0, 2-18:1) [endoplasmic reticulum membrane]. phosphatidylethanolamine (1-18:0, 2-18:1) transport, Golgi membrane-ER membrane (No2), encoded by G8BPS9_TETPH.
- phosphatidylethanolamine (1-18:0, 2-18:1) [endoplasmic reticulum membrane] → 0.746062 phosphatidylethanolamine backbone [endoplasmic reticulum membrane] + 0.284483 C18:0 chain [cytoplasm] + 0.282467 C18:1 chain [cytoplasm]. phosphatidylethanolamine (1-18:0, 2-18:1) [endoplasmic reticulum membrane] SLIME rxn, no gene assigned. NOTES: pseudo-reaction part of the SLIMEr formalism (PR #112); units in mg/gDWh
- phosphatidylethanolamine (1-18:0, 2-18:1) [endoplasmic reticulum membrane] → phosphatidylethanolamine (1-18:0, 2-18:1) [lipid particle]. phosphatidylethanolamine (1-18:0, 2-18:1) transport, ER membrane-lipid particle, no gene assigned.
- phosphatidylethanolamine (1-18:0, 2-18:1) [lipid particle] → phosphatidylethanolamine (1-18:0, 2-18:1) [endoplasmic reticulum membrane]. phosphatidylethanolamine (1-18:0, 2-18:1) transport, ER membrane-lipid particle (reversible), no gene assigned.
- phosphatidylethanolamine (1-18:0, 2-18:1) [endoplasmic reticulum membrane] → phosphatidylethanolamine (1-18:0, 2-18:1) [mitochondrial membrane]. phosphatidylethanolamine (1-18:0, 2-18:1) transport, mitochondrial membrane-ER membrane (reversible), no gene assigned.
- phosphatidylethanolamine (1-18:0, 2-18:1) [mitochondrial membrane] → phosphatidylethanolamine (1-18:0, 2-18:1) [endoplasmic reticulum membrane]. phosphatidylethanolamine (1-18:0, 2-18:1) transport, mitochondrial membrane-ER membrane, no gene assigned.
- phosphatidylethanolamine (1-18:0, 2-18:1) [endoplasmic reticulum membrane] → phosphatidylethanolamine (1-18:0, 2-18:1) [vacuolar membrane]. phosphatidylethanolamine (1-18:0, 2-18:1) transport, vacuolar membrane-ER membrane (reversible), no gene assigned.
- phosphatidylethanolamine (1-18:0, 2-18:1) [vacuolar membrane] → phosphatidylethanolamine (1-18:0, 2-18:1) [endoplasmic reticulum membrane]. phosphatidylethanolamine (1-18:0, 2-18:1) transport, vacuolar membrane-ER membrane, no gene assigned.
- phosphatidylethanolamine (1-18:0, 2-18:1) → pmet_r_3891 in the endoplasmic reticulum membrane. phosphatidylethanolamine (1-18:0, 2-18:1) transport, ER membrane-cell envelope (arm), encoded by G8BWM4_TETPH or G8BPS9_TETPH.
- 1.0288e-10 prot_G8BWM4 [cytoplasm] + pmet_r_3891 [endoplasmic reticulum membrane] → phosphatidylethanolamine (1-18:0, 2-18:1) [cell envelope]. phosphatidylethanolamine (1-18:0, 2-18:1) transport, ER membrane-cell envelope (No1), encoded by G8BWM4_TETPH.
- phosphatidylethanolamine (1-18:0, 2-18:1) → pmet_r_3891_REV in the cell envelope. phosphatidylethanolamine (1-18:0, 2-18:1) transport, ER membrane-cell envelope (reversible) (arm), encoded by G8BWM4_TETPH or G8BPS9_TETPH.
- 1.0288e-10 prot_G8BWM4 [cytoplasm] + pmet_r_3891_REV [cell envelope] → phosphatidylethanolamine (1-18:0, 2-18:1) [endoplasmic reticulum membrane]. phosphatidylethanolamine (1-18:0, 2-18:1) transport, ER membrane-cell envelope (reversible) (No1), encoded by G8BWM4_TETPH.
- phosphatidylethanolamine (1-18:0, 2-18:1) → pmet_r_3827_REV in the endoplasmic reticulum membrane. phosphatidylethanolamine (1-18:0, 2-18:1) transport, Golgi membrane-ER membrane (reversible) (arm), encoded by G8BWM4_TETPH or G8BPS9_TETPH.
- 1.0288e-10 prot_G8BWM4 [cytoplasm] + pmet_r_3827_REV [endoplasmic reticulum membrane] → phosphatidylethanolamine (1-18:0, 2-18:1) [Golgi membrane]. phosphatidylethanolamine (1-18:0, 2-18:1) transport, Golgi membrane-ER membrane (reversible) (No1), encoded by G8BWM4_TETPH.
- phosphatidylethanolamine (1-18:0, 2-18:1) → pmet_r_3827 in the Golgi membrane. phosphatidylethanolamine (1-18:0, 2-18:1) transport, Golgi membrane-ER membrane (arm), encoded by G8BWM4_TETPH or G8BPS9_TETPH.
- 1.0288e-10 prot_G8BWM4 [cytoplasm] + pmet_r_3827 [Golgi membrane] → phosphatidylethanolamine (1-18:0, 2-18:1) [endoplasmic reticulum membrane]. phosphatidylethanolamine (1-18:0, 2-18:1) transport, Golgi membrane-ER membrane (No1), encoded by G8BWM4_TETPH.
- 1.0288e-10 prot_G8BPS9 [cytoplasm] + pmet_r_3827_REV [endoplasmic reticulum membrane] → phosphatidylethanolamine (1-18:0, 2-18:1) [Golgi membrane]. phosphatidylethanolamine (1-18:0, 2-18:1) transport, Golgi membrane-ER membrane (reversible) (No2), encoded by G8BPS9_TETPH.
- 1.0288e-10 prot_G8BPS9 [cytoplasm] + pmet_r_3891_REV [cell envelope] → phosphatidylethanolamine (1-18:0, 2-18:1) [endoplasmic reticulum membrane]. phosphatidylethanolamine (1-18:0, 2-18:1) transport, ER membrane-cell envelope (reversible) (No2), encoded by G8BPS9_TETPH.
- 1.0288e-10 prot_G8BPS9 [cytoplasm] + pmet_r_3891 [endoplasmic reticulum membrane] → phosphatidylethanolamine (1-18:0, 2-18:1) [cell envelope]. phosphatidylethanolamine (1-18:0, 2-18:1) transport, ER membrane-cell envelope (No2), encoded by G8BPS9_TETPH.
- 1.0288e-10 prot_G8BPS9 [cytoplasm] + pmet_r_3828 [Golgi membrane] → phosphatidylethanolamine (1-18:1, 2-18:1) [endoplasmic reticulum membrane]. phosphatidylethanolamine (1-18:1, 2-18:1) transport, Golgi membrane-ER membrane (No2), encoded by G8BPS9_TETPH.
- phosphatidylethanolamine (1-18:1, 2-18:1) [endoplasmic reticulum membrane] → 0.744046 phosphatidylethanolamine backbone [endoplasmic reticulum membrane] + 0.564934 C18:1 chain [cytoplasm]. phosphatidylethanolamine (1-18:1, 2-18:1) [endoplasmic reticulum membrane] SLIME rxn, no gene assigned. NOTES: pseudo-reaction part of the SLIMEr formalism (PR #112); units in mg/gDWh
- phosphatidylethanolamine (1-18:1, 2-18:1) [endoplasmic reticulum membrane] → phosphatidylethanolamine (1-18:1, 2-18:1) [lipid particle]. phosphatidylethanolamine (1-18:1, 2-18:1) transport, ER membrane-lipid particle, no gene assigned.
- phosphatidylethanolamine (1-18:1, 2-18:1) [lipid particle] → phosphatidylethanolamine (1-18:1, 2-18:1) [endoplasmic reticulum membrane]. phosphatidylethanolamine (1-18:1, 2-18:1) transport, ER membrane-lipid particle (reversible), no gene assigned.
- phosphatidylethanolamine (1-18:1, 2-18:1) [endoplasmic reticulum membrane] → phosphatidylethanolamine (1-18:1, 2-18:1) [mitochondrial membrane]. phosphatidylethanolamine (1-18:1, 2-18:1) transport, mitochondrial membrane-ER membrane (reversible), no gene assigned.
- phosphatidylethanolamine (1-18:1, 2-18:1) [mitochondrial membrane] → phosphatidylethanolamine (1-18:1, 2-18:1) [endoplasmic reticulum membrane]. phosphatidylethanolamine (1-18:1, 2-18:1) transport, mitochondrial membrane-ER membrane, no gene assigned.
- phosphatidylethanolamine (1-18:1, 2-18:1) [endoplasmic reticulum membrane] → phosphatidylethanolamine (1-18:1, 2-18:1) [vacuolar membrane]. phosphatidylethanolamine (1-18:1, 2-18:1) transport, vacuolar membrane-ER membrane (reversible), no gene assigned.
- phosphatidylethanolamine (1-18:1, 2-18:1) [vacuolar membrane] → phosphatidylethanolamine (1-18:1, 2-18:1) [endoplasmic reticulum membrane]. phosphatidylethanolamine (1-18:1, 2-18:1) transport, vacuolar membrane-ER membrane, no gene assigned.
- phosphatidylethanolamine (1-18:1, 2-18:1) → pmet_r_3892 in the endoplasmic reticulum membrane. phosphatidylethanolamine (1-18:1, 2-18:1) transport, ER membrane-cell envelope (arm), encoded by G8BWM4_TETPH or G8BPS9_TETPH.
- 1.0288e-10 prot_G8BWM4 [cytoplasm] + pmet_r_3892 [endoplasmic reticulum membrane] → phosphatidylethanolamine (1-18:1, 2-18:1) [cell envelope]. phosphatidylethanolamine (1-18:1, 2-18:1) transport, ER membrane-cell envelope (No1), encoded by G8BWM4_TETPH.
- phosphatidylethanolamine (1-18:1, 2-18:1) → pmet_r_3892_REV in the cell envelope. phosphatidylethanolamine (1-18:1, 2-18:1) transport, ER membrane-cell envelope (reversible) (arm), encoded by G8BWM4_TETPH or G8BPS9_TETPH.
- 1.0288e-10 prot_G8BWM4 [cytoplasm] + pmet_r_3892_REV [cell envelope] → phosphatidylethanolamine (1-18:1, 2-18:1) [endoplasmic reticulum membrane]. phosphatidylethanolamine (1-18:1, 2-18:1) transport, ER membrane-cell envelope (reversible) (No1), encoded by G8BWM4_TETPH.
- phosphatidylethanolamine (1-18:1, 2-18:1) → pmet_r_3828_REV in the endoplasmic reticulum membrane. phosphatidylethanolamine (1-18:1, 2-18:1) transport, Golgi membrane-ER membrane (reversible) (arm), encoded by G8BWM4_TETPH or G8BPS9_TETPH.
- 1.0288e-10 prot_G8BWM4 [cytoplasm] + pmet_r_3828_REV [endoplasmic reticulum membrane] → phosphatidylethanolamine (1-18:1, 2-18:1) [Golgi membrane]. phosphatidylethanolamine (1-18:1, 2-18:1) transport, Golgi membrane-ER membrane (reversible) (No1), encoded by G8BWM4_TETPH.
- phosphatidylethanolamine (1-18:1, 2-18:1) → pmet_r_3828 in the Golgi membrane. phosphatidylethanolamine (1-18:1, 2-18:1) transport, Golgi membrane-ER membrane (arm), encoded by G8BWM4_TETPH or G8BPS9_TETPH.
- 1.0288e-10 prot_G8BWM4 [cytoplasm] + pmet_r_3828 [Golgi membrane] → phosphatidylethanolamine (1-18:1, 2-18:1) [endoplasmic reticulum membrane]. phosphatidylethanolamine (1-18:1, 2-18:1) transport, Golgi membrane-ER membrane (No1), encoded by G8BWM4_TETPH.
- 1.0288e-10 prot_G8BPS9 [cytoplasm] + pmet_r_3828_REV [endoplasmic reticulum membrane] → phosphatidylethanolamine (1-18:1, 2-18:1) [Golgi membrane]. phosphatidylethanolamine (1-18:1, 2-18:1) transport, Golgi membrane-ER membrane (reversible) (No2), encoded by G8BPS9_TETPH.
- 1.0288e-10 prot_G8BPS9 [cytoplasm] + pmet_r_3892_REV [cell envelope] → phosphatidylethanolamine (1-18:1, 2-18:1) [endoplasmic reticulum membrane]. phosphatidylethanolamine (1-18:1, 2-18:1) transport, ER membrane-cell envelope (reversible) (No2), encoded by G8BPS9_TETPH.
- 1.0288e-10 prot_G8BPS9 [cytoplasm] + pmet_r_3892 [endoplasmic reticulum membrane] → phosphatidylethanolamine (1-18:1, 2-18:1) [cell envelope]. phosphatidylethanolamine (1-18:1, 2-18:1) transport, ER membrane-cell envelope (No2), encoded by G8BPS9_TETPH.
- 0.00012237 prot_G8BPS9 [cytoplasm] + pmet_r_4457 [extracellular] → H+ [cytoplasm] + O-phosphoethanolamine [cytoplasm]. O-Phosphoryl-Ethanolamine transport in via proton symport (No2), encoded by G8BPS9_TETPH.
- H+ [cytoplasm] + O-phosphoethanolamine [cytoplasm] → H+ [endoplasmic reticulum] + O-phosphoethanolamine [endoplasmic reticulum]. O-phosphoethanolamine transport, no gene assigned. NOTES: added after Gapfilling (PR #185); MNXR135002
- H+ [endoplasmic reticulum] + O-phosphoethanolamine [endoplasmic reticulum] → H+ [cytoplasm] + O-phosphoethanolamine [cytoplasm]. O-phosphoethanolamine transport (reversible), no gene assigned. NOTES: added after Gapfilling (PR #185); MNXR135002
- H+ + O-phosphoethanolamine → pmet_r_4457_REV in the cytoplasm. O-Phosphoryl-Ethanolamine transport in via proton symport (reversible) (arm), encoded by G8BWM4_TETPH or G8BPS9_TETPH.
- 0.00012237 prot_G8BWM4 [cytoplasm] + pmet_r_4457_REV [cytoplasm] → H+ [extracellular] + O-phosphoethanolamine [extracellular]. O-Phosphoryl-Ethanolamine transport in via proton symport (reversible) (No1), encoded by G8BWM4_TETPH.
- H+ + O-phosphoethanolamine → pmet_r_4457 in the extracellular. O-Phosphoryl-Ethanolamine transport in via proton symport (arm), encoded by G8BWM4_TETPH or G8BPS9_TETPH.
- 0.00012237 prot_G8BWM4 [cytoplasm] + pmet_r_4457 [extracellular] → H+ [cytoplasm] + O-phosphoethanolamine [cytoplasm]. O-Phosphoryl-Ethanolamine transport in via proton symport (No1), encoded by G8BWM4_TETPH.
- 0.00012237 prot_G8BPS9 [cytoplasm] + pmet_r_4457_REV [cytoplasm] → H+ [extracellular] + O-phosphoethanolamine [extracellular]. O-Phosphoryl-Ethanolamine transport in via proton symport (reversible) (No2), encoded by G8BPS9_TETPH.
- 32.4082 prot_pool → prot_G8BPT3 in the cytoplasm. draw_prot_G8BPT3, encoded by G8BPT3_TETPH.
- 82.7007 prot_pool → prot_G8BPU4 in the cytoplasm. draw_prot_G8BPU4, encoded by G8BPU4_TETPH.
- 11.3269 prot_pool → prot_G8BPU5 in the cytoplasm. draw_prot_G8BPU5, encoded by G8BPU5_TETPH.
- 47.7341 prot_pool → prot_G8BPV7 in the cytoplasm. draw_prot_G8BPV7, encoded by G8BPV7_TETPH.
- 39.4158 prot_pool → prot_G8BPW4 in the cytoplasm. draw_prot_G8BPW4, encoded by G8BPW4_TETPH.
- 54.5162 prot_pool → prot_G8BQ17 in the cytoplasm. draw_prot_G8BQ17, encoded by G8BQ17_TETPH.
- 41.9063 prot_pool → prot_G8BQ57 in the cytoplasm. draw_prot_G8BQ57, encoded by G8BQ57_TETPH.
- 15.5852 prot_pool → prot_G8BQ70 in the cytoplasm. draw_prot_G8BQ70, encoded by G8BQ70_TETPH.
- 55.532 prot_pool → prot_G8BQ73 in the cytoplasm. draw_prot_G8BQ73, encoded by G8BQ73_TETPH.
- 4.9781e-06 prot_G8BQ73 + pmet_r_4235 → ADP + D-glucose 6-phosphate in the cytoplasm. ATP:D-glucose 6-phosphotransferase (No2), encoded by G8BQ73_TETPH.
- D-glucose 6-phosphate [cytoplasm] → D-glucose 6-phosphate [extracellular]. D-glucose 6-phosphate transport (reversible), no gene assigned. NOTES: added after the Biolog update (PR #149); bigg:EX_g6p_e;D-glucose 6-phosphate_P Source
- D-glucose 6-phosphate [extracellular] → D-glucose 6-phosphate [cytoplasm]. D-glucose 6-phosphate transport, no gene assigned. NOTES: added after the Biolog update (PR #149); bigg:EX_g6p_e;D-glucose 6-phosphate_P Source
- 14.8722 prot_pool → prot_G8BQ79 in the cytoplasm. draw_prot_G8BQ79, encoded by G8BQ79_TETPH.
- 44.3294 prot_pool → prot_G8BQ96 in the cytoplasm. draw_prot_G8BQ96, encoded by G8BQ96_TETPH.
- 44.5637 prot_pool → prot_G8BQA6 in the cytoplasm. draw_prot_G8BQA6, encoded by G8BQA6_TETPH.
- 1.8057e-09 prot_G8BQA6 + pmet_r_4403 → diphosphate + phosphate in the cytoplasm. Triphosphate phosphohydrolase (No1), encoded by G8BQA6_TETPH.
- 6.833 prot_pool → prot_G8BQB2 in the cytoplasm. draw_prot_G8BQB2, encoded by G8BQB2_TETPH.
- 121.034 prot_pool → prot_G8BQB6 in the cytoplasm. draw_prot_G8BQB6, encoded by G8BQB6_TETPH.
- 173.762 prot_pool → prot_G8BQC9 in the cytoplasm. draw_prot_G8BQC9, encoded by G8BQC9_TETPH.
- 56.0857 prot_pool → prot_G8BQD3 in the cytoplasm. draw_prot_G8BQD3, encoded by G8BQD3_TETPH.
- 30.0989 prot_pool → prot_G8BQG6 in the cytoplasm. draw_prot_G8BQG6, encoded by G8BQG6_TETPH.
- 54.3859 prot_pool → prot_G8BQH9 in the cytoplasm. draw_prot_G8BQH9, encoded by G8BQH9_TETPH.
- 40.6957 prot_pool → prot_G8BQJ6 in the cytoplasm. draw_prot_G8BQJ6, encoded by G8BQJ6_TETPH.
- 47.011 prot_pool → prot_G8BQL8 in the cytoplasm. draw_prot_G8BQL8, encoded by G8BQL8_TETPH.
- 37.9813 prot_pool → prot_G8BQN6 in the cytoplasm. draw_prot_G8BQN6, encoded by G8BQN6_TETPH.
- 22.7327 prot_pool → prot_G8BQP8 in the cytoplasm. draw_prot_G8BQP8, encoded by G8BQP8_TETPH.
- 9.0003 prot_pool → prot_G8BQQ0 in the cytoplasm. draw_prot_G8BQQ0, encoded by G8BQQ0_TETPH.
- 56.3976 prot_pool → prot_G8BQR5 in the cytoplasm. draw_prot_G8BQR5, encoded by G8BQR5_TETPH.
- 61.136 prot_pool → prot_G8BQS2 in the cytoplasm. draw_prot_G8BQS2, encoded by G8BQS2_TETPH.
- 29.1697 prot_pool → prot_G8BQT9 in the cytoplasm. draw_prot_G8BQT9, encoded by G8BQT9_TETPH.
- 198.649 prot_pool → prot_G8BQU8 in the cytoplasm. draw_prot_G8BQU8, encoded by G8BQU8_TETPH.
- pmet_r_3813 [endoplasmic reticulum membrane] + 1.0288e-10 prot_G8BQU8 [cytoplasm] → phosphatidyl-L-serine (1-16:0, 2-16:1) [Golgi membrane]. phosphatidyl-L-serine (1-16:0, 2-16:1) transport, ER membrane-Golgi membrane (No1), encoded by G8BQU8_TETPH.
- phosphatidyl-L-serine (1-16:0, 2-16:1) → pmet_r_3813_REV in the Golgi membrane. phosphatidyl-L-serine (1-16:0, 2-16:1) transport, ER membrane-Golgi membrane (reversible) (arm), encoded by G8BQU8_TETPH or G8BR92_TETPH or G8BZA1_TETPH.
- 1.0288e-10 prot_G8BQU8 [cytoplasm] + pmet_r_3813_REV [Golgi membrane] → phosphatidyl-L-serine (1-16:0, 2-16:1) [endoplasmic reticulum membrane]. phosphatidyl-L-serine (1-16:0, 2-16:1) transport, ER membrane-Golgi membrane (reversible) (No1), encoded by G8BQU8_TETPH.
- phosphatidyl-L-serine (1-16:0, 2-16:1) [endoplasmic reticulum membrane] → 0.733964 phosphatidyl-L-serine backbone [endoplasmic reticulum membrane] + 0.256429 C16:0 chain [cytoplasm] + 0.254413 C16:1 chain [cytoplasm]. phosphatidyl-L-serine (1-16:0, 2-16:1) [endoplasmic reticulum membrane] SLIME rxn, no gene assigned. NOTES: pseudo-reaction part of the SLIMEr formalism (PR #112); units in mg/gDWh
- phosphatidyl-L-serine backbone [endoplasmic reticulum membrane] → phosphatidyl-L-serine backbone [cytoplasm]. phosphatidyl-L-serine transport, ER membrane-cytoplasm, no gene assigned. NOTES: pseudo-reaction part of the SLIMEr formalism (PR #112); units in mg/gDWh
- phosphatidyl-L-serine backbone [cytoplasm] → phosphatidyl-L-serine backbone [endoplasmic reticulum membrane]. phosphatidyl-L-serine transport, ER membrane-cytoplasm (reversible), no gene assigned. NOTES: pseudo-reaction part of the SLIMEr formalism (PR #112); units in mg/gDWh
- phosphatidyl-L-serine (1-16:0, 2-16:1) [endoplasmic reticulum membrane] → phosphatidyl-L-serine (1-16:0, 2-16:1) [mitochondrial membrane]. phosphatidyl-L-serine (1-16:0, 2-16:1) transport, ER membrane-mitochondrial membrane, no gene assigned.